geranyl diphosphate biosynthesis

Organism: Zea mays
Source: CornCyc table of 20230103 (computationally predicted pathway/genome database)

Reaction steps:
1. prenyl diphosphate + 3-methylbut-3-en-1-yl diphosphate => geranyl diphosphate + diphosphate (EC 2.5.1.1; GPPSYN-RXN)
   enzyme: geranyl diphosphate synthase, encoded by Zm00001eb107690, Zm00001eb325560

Genes (2): Zm00001eb107690, Zm00001eb325560

Identifier: PWY-5122
Synonyms: GPP biosynthesis
Pathway class: All-trans Polyprenyl Diphosphate Biosynthesis
Linked pathways: 3-methylbut-3-en-1-yl diphosphate -> methylerythritol phosphate pathway I
Evidence in the reference record: experimental

Summary (from the reference record of this pathway):
General Information: geranyl diphosphate (geranyl pyrophosphate, GPP) is the universal precursor of several classes of compounds, including the monoterpenes, a diverse group of compounds crucial for numerous biological roles. In plants monoterpenes are involved in defence against herbivores and pathogens, allelopathic interactions and pollination. Monoterpenes are also amongst the most important constituents of flavorings and fragrances for human consumption and can serve as therapeutic agents in human medicine (for review see [PMID 11069698]). GPP is produced by geranyl pyrophosphate synthases which catalyze the condensation of 3-methylbut-3-en-1-yl diphosphate (isopentenyl pyrophosphate, IPP) with prenyl diphosphate (dimethylallyl pyrophosphate, DMAPP) following a head-to-tail mechanism. In plants GPP is synthesized in plastids; IPP and DMAPP originate from the methylerythritol phosphate pathway I.
